# Aldosterone synthesis and secretion - Arvicola amphibius (Eurasian water vole)
KEGG pathway aamp04925
Organism: Arvicola amphibius (Eurasian water vole) (Eukaryotes > Animals > Mammals > Rodents)
Genes are placed on KEGG's reference pathway by orthology. The organism may not use every step.
Class: Organismal Systems > Endocrine system

Interactions and regulation (reference wiring, genes placed by orthology)
* Agt activates Agtr1/119817416 [AGTR1].
* Agtr1/119817416 [AGTR1] activates Gna11/119812597 [GNAQ].
* Gna11/119812597 [GNAQ] activates Plcb2 group (Plcb2, Plcb1, Plcb4, Plcb3).
* Plcb2 group activates D-myo-Inositol 1,4,5-trisphosphate and Diacylglycerol.
* Plcb2 group indirectly inhibits Kcnk3/Kcnk9.
* D-myo-Inositol 1,4,5-trisphosphate activates Itpr1/Itpr2/Itpr3.
* Diacylglycerol activates Prkca group (Prkca, Prkcb, Prkcg, Prkce).
* Prkca group acts indirectly on Prkd3/Prkd1/Prkd2 (phosphorylation).
* Prkd3/Prkd1/Prkd2 activates the complex of Atf1 + Creb1 group (Creb1, Atf2, Atf4, Creb3l4, Creb3l2, Creb3l1, Creb3l3, Creb3, Creb5, Atf6b) by phosphorylation.
* Calcium cation activates Calm2 group (Calm2, Calml4, Calml3, Calm1, Calm3, 119809106 [CALM], 119815477 [CALM], 119817552 [CALM]).
* Calm2 group activates Camk1 group (Camk1, Camk1d, Camk1g, Camk2g, Camk2d, Camk2b, Camk2a, Camk4).
* Camk1 group activates the complex of Atf1 + Creb1 group by phosphorylation.
* Nr4a2 induces expression of Star.
* Nr4a1 induces expression of Star.
* Creb1 group induces expression of Star.
* Pomc is linked to Mc2r (relation type not given).
* Mc2r activates Gnas/119814944 [GNAS].
* Gnas/119814944 [GNAS] activates Adcy1 group (Adcy1, Adcy2, Adcy3, Adcy4, Adcy5, Adcy6, Adcy7, Adcy8, Adcy9).
* Adcy1 group activates 3',5'-Cyclic AMP.
* 3',5'-Cyclic AMP activates Prkacb/Prkaca.
* Prkacb/Prkaca activates the complex of Atf1 + Creb1 group by phosphorylation.
* Nppa activates Npr1.
* Npr1 activates 3',5'-Cyclic GMP.
* 3',5'-Cyclic GMP activates Pde2a.

Genes
* 119801286: NADPH-dependent 3-keto-steroid reductase HSD3B3-like isoform X1 [K00070; EC 1.1.1.145, 5.3.3.1]
* 119801287: 3 beta-hydroxysteroid dehydrogenase/Delta 5-->4-isomerase type 2 isoform X1 [K00070; EC 1.1.1.145, 5.3.3.1]
* 119801288: NADPH-dependent 3-keto-steroid reductase HSD3B3-like [K00070; EC 1.1.1.145, 5.3.3.1]
* 119801289: NADPH-dependent 3-keto-steroid reductase HSD3B3-like [K00070; EC 1.1.1.145, 5.3.3.1]
* 119809739: cholesterol side-chain cleavage enzyme, mitochondrial isoform X1 [K00498; EC 1.14.15.6]
* 119822479: steroid 21-hydroxylase isoform X1 [K00513; EC 1.14.14.16]
* Atp1a1 (119800782): sodium/potassium-transporting ATPase subunit alpha-1 [K01539; EC 7.2.2.13]
* Atp1a3 (119821857): sodium/potassium-transporting ATPase subunit alpha-3 [K01539; EC 7.2.2.13]
* Atp1a2 (119827396): sodium/potassium-transporting ATPase subunit alpha-2 [K01539; EC 7.2.2.13]
* 119827400: sodium/potassium-transporting ATPase subunit alpha-4 [K01539; EC 7.2.2.13]
* Atp1b4 (119805430): protein ATP1B4 isoform X1 [K01540]
* Atp1b3 (119810268): LOW QUALITY PROTEIN: sodium/potassium-transporting ATPase subunit beta-3 [K01540]
* Atp1b2 (119812661): sodium/potassium-transporting ATPase subunit beta-2 [K01540]
* Atp1b1 (119827292): sodium/potassium-transporting ATPase subunit beta-1 [K01540]
* Calm2 (119808332): calmodulin-2 [K02183]
* Calml4 (119808754): calmodulin-like protein 4 [K02183]
* 119809106: calmodulin-1 [K02183]
* 119815477: calmodulin-1 [K02183]
* Calml3 (119817551): calmodulin-like protein 3 [K02183]
* 119817552: calmodulin-4-like [K02183]
* Calm1 (119818370): calmodulin-1 [K02183]
* Calm3 (119821021): calmodulin-3 [K02183]
* Prkca (119812144): protein kinase C alpha type [K02677; EC 2.7.11.13]
* 119817416: angiotensin II receptor type 1 [K04166]
* Agtr1 (119826658): type-1 angiotensin II receptor [K04166]
* Mc2r (119813994): adrenocorticotropic hormone receptor [K04200]
* Prkacb (119800975): LOW QUALITY PROTEIN: cAMP-dependent protein kinase catalytic subunit beta [K04345; EC 2.7.11.11]
* Prkaca (119802004): cAMP-dependent protein kinase catalytic subunit alpha [K04345; EC 2.7.11.11]
* Atf4 (119822546): cyclic AMP-dependent transcription factor ATF-4 [K04374]
* Atf2 (119819075): cyclic AMP-dependent transcription factor ATF-2 isoform X1 [K04450]
* Nr4a1 (119823130): nuclear receptor subfamily 4 group A member 1 [K04465]
* Camk2g (119800462): calcium/calmodulin-dependent protein kinase type II subunit gamma isoform X1 [K04515; EC 2.7.11.17]
* Camk2d (119800784): calcium/calmodulin-dependent protein kinase type II subunit delta isoform X1 [K04515; EC 2.7.11.17]
* Camk2b (119808786): calcium/calmodulin-dependent protein kinase type II subunit beta isoform X1 [K04515; EC 2.7.11.17]
* Camk2a (119814221): calcium/calmodulin-dependent protein kinase type II subunit alpha isoform X1 [K04515; EC 2.7.11.17]
* Gnas (119814107): guanine nucleotide-binding protein G(s) subunit alpha isoforms XLas isoform X1 [K04632]
* 119814944: guanine nucleotide-binding protein G(s) subunit alpha [K04632]
* 119812597: guanine nucleotide-binding protein G(q) subunit alpha [K04634]
* Gna11 (119827968): guanine nucleotide-binding protein subunit alpha-11 [K04635]
* Cacna1c (119806908): voltage-dependent L-type calcium channel subunit alpha-1C isoform X1 [K04850]
* Cacna1d (119828004): voltage-dependent L-type calcium channel subunit alpha-1D isoform X1 [K04851]
* Cacna1f (119804579): voltage-dependent L-type calcium channel subunit alpha-1F [K04853]
* Cacna1g (119811216): voltage-dependent T-type calcium channel subunit alpha-1G isoform X1 [K04854]
* Cacna1h (119811778): voltage-dependent T-type calcium channel subunit alpha-1H isoform X1 [K04855]
* Cacna1i (119822616): voltage-dependent T-type calcium channel subunit alpha-1I [K04856]
* Cacna1s (119827234): voltage-dependent L-type calcium channel subunit alpha-1S isoform X1 [K04857]
* Kcnk3 (119808029): potassium channel subfamily K member 3 [K04914]
* Kcnk9 (119823955): potassium channel subfamily K member 9 [K04919]
* Itpr1 (119806390): inositol 1,4,5-trisphosphate receptor type 1 isoform X1 [K04958]
* Itpr2 (119806213): LOW QUALITY PROTEIN: inositol 1,4,5-trisphosphate receptor type 2 [K04959]
* Itpr3 (119823109): inositol 1,4,5-trisphosphate receptor type 3 [K04960]
* Kcnj5 (119810187): G protein-activated inward rectifier potassium channel 4 isoform X1 [K04999]
* Pomc (119808080): pro-opiomelanocortin [K05228]
* Atp2b1 (119803270): plasma membrane calcium-transporting ATPase 1 isoform X1 [K05850; EC 7.2.2.10]
* Atp2b3 (119804770): plasma membrane calcium-transporting ATPase 3 isoform X1 [K05850; EC 7.2.2.10]
* Atp2b2 (119806733): plasma membrane calcium-transporting ATPase 2 isoform X1 [K05850; EC 7.2.2.10]
* Atp2b4 (119827236): plasma membrane calcium-transporting ATPase 4 isoform X1 [K05850; EC 7.2.2.10]
* Plcb2 (119814344): 1-phosphatidylinositol 4,5-bisphosphate phosphodiesterase beta-2 isoform X1 [K05858; EC 3.1.4.11]
* Plcb1 (119814366): 1-phosphatidylinositol 4,5-bisphosphate phosphodiesterase beta-1 isoform X1 [K05858; EC 3.1.4.11]
* Plcb4 (119814933): 1-phosphatidylinositol 4,5-bisphosphate phosphodiesterase beta-4 [K05858; EC 3.1.4.11]
* Plcb3 (119824882): 1-phosphatidylinositol 4,5-bisphosphate phosphodiesterase beta-3 [K05858; EC 3.1.4.11]
* Camk4 (119814676): calcium/calmodulin-dependent protein kinase type IV [K05869; EC 2.7.11.17]
* Creb1 (119820446): cyclic AMP-responsive element-binding protein 1 isoform X1 [K05870]
* Prkd3 (119806902): serine/threonine-protein kinase D3 isoform X1 [K06070; EC 2.7.11.13]
* Prkd1 (119818920): serine/threonine-protein kinase D1 [K06070; EC 2.7.11.13]
* Prkd2 (119820983): serine/threonine-protein kinase D2 [K06070; EC 2.7.11.13]
* Lipe (119820308): hormone-sensitive lipase isoform X1 [K07188; EC 3.1.1.79]
* Adcy1 (119800365): adenylate cyclase type 1 [K08041; EC 4.6.1.1]
* Adcy2 (119809754): adenylate cyclase type 2 [K08042; EC 4.6.1.1]
* Adcy3 (119807554): adenylate cyclase type 3 isoform X1 [K08043; EC 4.6.1.1]
* Adcy4 (119800380): adenylate cyclase type 4 [K08044; EC 4.6.1.1]
* Adcy5 (119824190): adenylate cyclase type 5 [K08045; EC 4.6.1.1]
* Adcy6 (119822579): adenylate cyclase type 6 isoform X1 [K08046; EC 4.6.1.1]
* Adcy7 (119801694): adenylate cyclase type 7 isoform X1 [K08047; EC 4.6.1.1]
* Adcy8 (119823121): adenylate cyclase type 8 isoform X1 [K08048; EC 4.6.1.1]
* Adcy9 (119811771): adenylate cyclase type 9 isoform X1 [K08049; EC 4.6.1.1]
* Nr4a2 (119819118): nuclear receptor subfamily 4 group A member 2 [K08558]
* Camk1 (119806937): calcium/calmodulin-dependent protein kinase type 1 isoform X1 [K08794; EC 2.7.11.17]
* Camk1d (119817870): calcium/calmodulin-dependent protein kinase type 1D isoform X1 [K08794; EC 2.7.11.17]
* Camk1g (119827641): calcium/calmodulin-dependent protein kinase type 1G [K08794; EC 2.7.11.17]
* Creb5 (119807891): cyclic AMP-responsive element-binding protein 5 [K09047]
* Creb3l4 (119801303): cyclic AMP-responsive element-binding protein 3-like protein 4 [K09048]
* Creb3l2 (119806715): cyclic AMP-responsive element-binding protein 3-like protein 2 isoform X1 [K09048]
* Creb3l1 (119814789): cyclic AMP-responsive element-binding protein 3-like protein 1 isoform X1 [K09048]
* Creb3l3 (119821362): cyclic AMP-responsive element-binding protein 3-like protein 3 [K09048]
* Creb3 (119826298): cyclic AMP-responsive element-binding protein 3 [K09048]
* Atf6b (119822471): cyclic AMP-dependent transcription factor ATF-6 beta isoform X1 [K09049]
* Atf1 (119822907): activating transcription factor 1 [K09053]
* Agt (119801880): angiotensinogen isoform X1 [K09821]
* Npr1 (119801342): atrial natriuretic peptide receptor 1 isoform X1 [K12323; EC 4.6.1.2]
* Nppa (119817163): natriuretic peptides A [K12334]
* Ldlr (119809008): low-density lipoprotein receptor [K12473]
* Dagla (119822392): diacylglycerol lipase-alpha [K13806; EC 3.1.1.116]
* Daglb (119825714): diacylglycerol lipase-beta isoform X1 [K13806; EC 3.1.1.116]
* Scarb1 (119824480): scavenger receptor class B member 1 isoform X1 [K13885]
* Orai1 (119824929): calcium release-activated calcium channel protein 1 [K16056]
* Star (119811741): steroidogenic acute regulatory protein, mitochondrial [K16931]
* Prkce (119807809): LOW QUALITY PROTEIN: protein kinase C epsilon type [K18050; EC 2.7.11.13]
* Pde2a (119816206): cGMP-dependent 3',5'-cyclic phosphodiesterase isoform X1 [K18283; EC 3.1.4.17]
* Prkcb (119822917): protein kinase C beta type isoform X1 [K19662; EC 2.7.11.13]
* Prkcg (119820784): protein kinase C gamma type [K19663; EC 2.7.11.13]
